Organism: Salipiger marinus. Proteins placed by automatic annotation (unreviewed entries).

Sub-pathway: AMP from ADP
Step 1 of 1: adenylate kinase (EC 2.7.4.3). Genes: adk (SAMN04487993_1002223, A0A1G8IZX5), adk (SAMN04487993_10412, A0A1G8UGF6)
  AMP + ATP = 2 ADP [RHEA:12973]

Pathway: AMP biosynthesis via salvage pathway (purine metabolism) in Salipiger marinus.
